Reactions with no subsystem in Lachancea fermentati (part 9 of 18)
Subsystem of ecModel_batch_improved (Yeast-Species-GEMs, ec_Lachancea_fermentati_GEM), a genome-scale metabolic model of Lachancea fermentati. It holds 3516 reactions and 670 genes.

reaction | equation | compartment | EC | gene rule | PMID
phosphatidylethanolamine (1-16:0, 2-16:1) transport, ER membrane-cell envelope (No2) | 1.0288e-10 prot_A0A1G4MKF0 [cytoplasm] + pmet_r_3885 [endoplasmic reticulum membrane] → phosphatidylethanolamine (1-16:0, 2-16:1) [cell envelope] | several | - | A0A1G4MKF0_LACFM | -
phosphatidylethanolamine (1-16:1, 2-16:1) transport, Golgi membrane-ER membrane (No1) | 1.0288e-10 prot_A0A1G4MC97 [cytoplasm] + pmet_r_3822 [Golgi membrane] → phosphatidylethanolamine (1-16:1, 2-16:1) [endoplasmic reticulum membrane] | several | - | A0A1G4MC97_LACFM | -
phosphatidylethanolamine (1-16:1, 2-16:1) [endoplasmic reticulum membrane] SLIME rxn | phosphatidylethanolamine (1-16:1, 2-16:1) [endoplasmic reticulum membrane] → 0.687939 phosphatidylethanolamine backbone [endoplasmic reticulum membrane] + 0.508826 C16:1 chain [cytoplasm] | several | - | - | -
phosphatidylethanolamine (1-16:1, 2-16:1) transport, ER membrane-lipid particle | phosphatidylethanolamine (1-16:1, 2-16:1) [endoplasmic reticulum membrane] → phosphatidylethanolamine (1-16:1, 2-16:1) [lipid particle] | several | - | - | -
phosphatidylethanolamine (1-16:1, 2-16:1) transport, ER membrane-lipid particle (reversible) | phosphatidylethanolamine (1-16:1, 2-16:1) [lipid particle] → phosphatidylethanolamine (1-16:1, 2-16:1) [endoplasmic reticulum membrane] | several | - | - | -
phosphatidylethanolamine (1-16:1, 2-16:1) transport, mitochondrial membrane-ER membrane (reversible) | phosphatidylethanolamine (1-16:1, 2-16:1) [endoplasmic reticulum membrane] → phosphatidylethanolamine (1-16:1, 2-16:1) [mitochondrial membrane] | several | - | - | -
phosphatidylethanolamine (1-16:1, 2-16:1) transport, mitochondrial membrane-ER membrane | phosphatidylethanolamine (1-16:1, 2-16:1) [mitochondrial membrane] → phosphatidylethanolamine (1-16:1, 2-16:1) [endoplasmic reticulum membrane] | several | - | - | -
phosphatidylethanolamine (1-16:1, 2-16:1) transport, vacuolar membrane-ER membrane (reversible) | phosphatidylethanolamine (1-16:1, 2-16:1) [endoplasmic reticulum membrane] → phosphatidylethanolamine (1-16:1, 2-16:1) [vacuolar membrane] | several | - | - | -
phosphatidylethanolamine (1-16:1, 2-16:1) transport, vacuolar membrane-ER membrane | phosphatidylethanolamine (1-16:1, 2-16:1) [vacuolar membrane] → phosphatidylethanolamine (1-16:1, 2-16:1) [endoplasmic reticulum membrane] | several | - | - | -
phosphatidylethanolamine (1-16:1, 2-16:1) transport, ER membrane-cell envelope (arm) | phosphatidylethanolamine (1-16:1, 2-16:1) → pmet_r_3886 | endoplasmic reticulum membrane | - | A0A1G4MC97_LACFM or A0A1G4MKF0_LACFM | -
phosphatidylethanolamine (1-16:1, 2-16:1) transport, ER membrane-cell envelope (No1) | 1.0288e-10 prot_A0A1G4MC97 [cytoplasm] + pmet_r_3886 [endoplasmic reticulum membrane] → phosphatidylethanolamine (1-16:1, 2-16:1) [cell envelope] | several | - | A0A1G4MC97_LACFM | -
phosphatidylethanolamine (1-16:1, 2-16:1) transport, ER membrane-cell envelope (reversible) (arm) | phosphatidylethanolamine (1-16:1, 2-16:1) → pmet_r_3886_REV | cell envelope | - | A0A1G4MC97_LACFM or A0A1G4MKF0_LACFM | -
phosphatidylethanolamine (1-16:1, 2-16:1) transport, ER membrane-cell envelope (reversible) (No1) | 1.0288e-10 prot_A0A1G4MC97 [cytoplasm] + pmet_r_3886_REV [cell envelope] → phosphatidylethanolamine (1-16:1, 2-16:1) [endoplasmic reticulum membrane] | several | - | A0A1G4MC97_LACFM | -
phosphatidylethanolamine (1-16:1, 2-16:1) transport, Golgi membrane-ER membrane (reversible) (arm) | phosphatidylethanolamine (1-16:1, 2-16:1) → pmet_r_3822_REV | endoplasmic reticulum membrane | - | A0A1G4MC97_LACFM or A0A1G4MKF0_LACFM | -
phosphatidylethanolamine (1-16:1, 2-16:1) transport, Golgi membrane-ER membrane (reversible) (No1) | 1.0288e-10 prot_A0A1G4MC97 [cytoplasm] + pmet_r_3822_REV [endoplasmic reticulum membrane] → phosphatidylethanolamine (1-16:1, 2-16:1) [Golgi membrane] | several | - | A0A1G4MC97_LACFM | -
phosphatidylethanolamine (1-16:1, 2-16:1) transport, Golgi membrane-ER membrane (arm) | phosphatidylethanolamine (1-16:1, 2-16:1) → pmet_r_3822 | Golgi membrane | - | A0A1G4MC97_LACFM or A0A1G4MKF0_LACFM | -
phosphatidylethanolamine (1-16:1, 2-16:1) transport, Golgi membrane-ER membrane (No2) | 1.0288e-10 prot_A0A1G4MKF0 [cytoplasm] + pmet_r_3822 [Golgi membrane] → phosphatidylethanolamine (1-16:1, 2-16:1) [endoplasmic reticulum membrane] | several | - | A0A1G4MKF0_LACFM | -
phosphatidylethanolamine (1-16:1, 2-16:1) transport, Golgi membrane-ER membrane (reversible) (No2) | 1.0288e-10 prot_A0A1G4MKF0 [cytoplasm] + pmet_r_3822_REV [endoplasmic reticulum membrane] → phosphatidylethanolamine (1-16:1, 2-16:1) [Golgi membrane] | several | - | A0A1G4MKF0_LACFM | -
phosphatidylethanolamine (1-16:1, 2-16:1) transport, ER membrane-cell envelope (reversible) (No2) | 1.0288e-10 prot_A0A1G4MKF0 [cytoplasm] + pmet_r_3886_REV [cell envelope] → phosphatidylethanolamine (1-16:1, 2-16:1) [endoplasmic reticulum membrane] | several | - | A0A1G4MKF0_LACFM | -
phosphatidylethanolamine (1-16:1, 2-16:1) transport, ER membrane-cell envelope (No2) | 1.0288e-10 prot_A0A1G4MKF0 [cytoplasm] + pmet_r_3886 [endoplasmic reticulum membrane] → phosphatidylethanolamine (1-16:1, 2-16:1) [cell envelope] | several | - | A0A1G4MKF0_LACFM | -
phosphatidylethanolamine (1-18:0, 2-16:1) transport, Golgi membrane-ER membrane (No1) | 1.0288e-10 prot_A0A1G4MC97 [cytoplasm] + pmet_r_3823 [Golgi membrane] → phosphatidylethanolamine (1-18:0, 2-16:1) [endoplasmic reticulum membrane] | several | - | A0A1G4MC97_LACFM | -
phosphatidylethanolamine (1-18:0, 2-16:1) [endoplasmic reticulum membrane] SLIME rxn | phosphatidylethanolamine (1-18:0, 2-16:1) [endoplasmic reticulum membrane] → 0.718008 phosphatidylethanolamine backbone [endoplasmic reticulum membrane] + 0.254413 C16:1 chain [cytoplasm] + 0.284483 C18:0 chain [cytoplasm] | several | - | - | -
phosphatidylethanolamine (1-18:0, 2-16:1) transport, ER membrane-lipid particle | phosphatidylethanolamine (1-18:0, 2-16:1) [endoplasmic reticulum membrane] → phosphatidylethanolamine (1-18:0, 2-16:1) [lipid particle] | several | - | - | -
phosphatidylethanolamine (1-18:0, 2-16:1) transport, ER membrane-lipid particle (reversible) | phosphatidylethanolamine (1-18:0, 2-16:1) [lipid particle] → phosphatidylethanolamine (1-18:0, 2-16:1) [endoplasmic reticulum membrane] | several | - | - | -
phosphatidylethanolamine (1-18:0, 2-16:1) transport, mitochondrial membrane-ER membrane (reversible) | phosphatidylethanolamine (1-18:0, 2-16:1) [endoplasmic reticulum membrane] → phosphatidylethanolamine (1-18:0, 2-16:1) [mitochondrial membrane] | several | - | - | -
phosphatidylethanolamine (1-18:0, 2-16:1) transport, mitochondrial membrane-ER membrane | phosphatidylethanolamine (1-18:0, 2-16:1) [mitochondrial membrane] → phosphatidylethanolamine (1-18:0, 2-16:1) [endoplasmic reticulum membrane] | several | - | - | -
phosphatidylethanolamine (1-18:0, 2-16:1) transport, vacuolar membrane-ER membrane (reversible) | phosphatidylethanolamine (1-18:0, 2-16:1) [endoplasmic reticulum membrane] → phosphatidylethanolamine (1-18:0, 2-16:1) [vacuolar membrane] | several | - | - | -
phosphatidylethanolamine (1-18:0, 2-16:1) transport, vacuolar membrane-ER membrane | phosphatidylethanolamine (1-18:0, 2-16:1) [vacuolar membrane] → phosphatidylethanolamine (1-18:0, 2-16:1) [endoplasmic reticulum membrane] | several | - | - | -
phosphatidylethanolamine (1-18:0, 2-16:1) transport, ER membrane-cell envelope (arm) | phosphatidylethanolamine (1-18:0, 2-16:1) → pmet_r_3887 | endoplasmic reticulum membrane | - | A0A1G4MC97_LACFM or A0A1G4MKF0_LACFM | -
phosphatidylethanolamine (1-18:0, 2-16:1) transport, ER membrane-cell envelope (No1) | 1.0288e-10 prot_A0A1G4MC97 [cytoplasm] + pmet_r_3887 [endoplasmic reticulum membrane] → phosphatidylethanolamine (1-18:0, 2-16:1) [cell envelope] | several | - | A0A1G4MC97_LACFM | -
phosphatidylethanolamine (1-18:0, 2-16:1) transport, ER membrane-cell envelope (reversible) (arm) | phosphatidylethanolamine (1-18:0, 2-16:1) → pmet_r_3887_REV | cell envelope | - | A0A1G4MC97_LACFM or A0A1G4MKF0_LACFM | -
phosphatidylethanolamine (1-18:0, 2-16:1) transport, ER membrane-cell envelope (reversible) (No1) | 1.0288e-10 prot_A0A1G4MC97 [cytoplasm] + pmet_r_3887_REV [cell envelope] → phosphatidylethanolamine (1-18:0, 2-16:1) [endoplasmic reticulum membrane] | several | - | A0A1G4MC97_LACFM | -
phosphatidylethanolamine (1-18:0, 2-16:1) transport, Golgi membrane-ER membrane (reversible) (arm) | phosphatidylethanolamine (1-18:0, 2-16:1) → pmet_r_3823_REV | endoplasmic reticulum membrane | - | A0A1G4MC97_LACFM or A0A1G4MKF0_LACFM | -
phosphatidylethanolamine (1-18:0, 2-16:1) transport, Golgi membrane-ER membrane (reversible) (No1) | 1.0288e-10 prot_A0A1G4MC97 [cytoplasm] + pmet_r_3823_REV [endoplasmic reticulum membrane] → phosphatidylethanolamine (1-18:0, 2-16:1) [Golgi membrane] | several | - | A0A1G4MC97_LACFM | -
phosphatidylethanolamine (1-18:0, 2-16:1) transport, Golgi membrane-ER membrane (arm) | phosphatidylethanolamine (1-18:0, 2-16:1) → pmet_r_3823 | Golgi membrane | - | A0A1G4MC97_LACFM or A0A1G4MKF0_LACFM | -
phosphatidylethanolamine (1-18:0, 2-16:1) transport, Golgi membrane-ER membrane (No2) | 1.0288e-10 prot_A0A1G4MKF0 [cytoplasm] + pmet_r_3823 [Golgi membrane] → phosphatidylethanolamine (1-18:0, 2-16:1) [endoplasmic reticulum membrane] | several | - | A0A1G4MKF0_LACFM | -
phosphatidylethanolamine (1-18:0, 2-16:1) transport, Golgi membrane-ER membrane (reversible) (No2) | 1.0288e-10 prot_A0A1G4MKF0 [cytoplasm] + pmet_r_3823_REV [endoplasmic reticulum membrane] → phosphatidylethanolamine (1-18:0, 2-16:1) [Golgi membrane] | several | - | A0A1G4MKF0_LACFM | -
phosphatidylethanolamine (1-18:0, 2-16:1) transport, ER membrane-cell envelope (reversible) (No2) | 1.0288e-10 prot_A0A1G4MKF0 [cytoplasm] + pmet_r_3887_REV [cell envelope] → phosphatidylethanolamine (1-18:0, 2-16:1) [endoplasmic reticulum membrane] | several | - | A0A1G4MKF0_LACFM | -
phosphatidylethanolamine (1-18:0, 2-16:1) transport, ER membrane-cell envelope (No2) | 1.0288e-10 prot_A0A1G4MKF0 [cytoplasm] + pmet_r_3887 [endoplasmic reticulum membrane] → phosphatidylethanolamine (1-18:0, 2-16:1) [cell envelope] | several | - | A0A1G4MKF0_LACFM | -
phosphatidylethanolamine (1-18:1, 2-16:1) transport, Golgi membrane-ER membrane (No1) | 1.0288e-10 prot_A0A1G4MC97 [cytoplasm] + pmet_r_3824 [Golgi membrane] → phosphatidylethanolamine (1-18:1, 2-16:1) [endoplasmic reticulum membrane] | several | - | A0A1G4MC97_LACFM | -
phosphatidylethanolamine (1-18:1, 2-16:1) [endoplasmic reticulum membrane] SLIME rxn | phosphatidylethanolamine (1-18:1, 2-16:1) [endoplasmic reticulum membrane] → 0.715992 phosphatidylethanolamine backbone [endoplasmic reticulum membrane] + 0.254413 C16:1 chain [cytoplasm] + 0.282467 C18:1 chain [cytoplasm] | several | - | - | -
phosphatidylethanolamine (1-18:1, 2-16:1) transport, ER membrane-lipid particle | phosphatidylethanolamine (1-18:1, 2-16:1) [endoplasmic reticulum membrane] → phosphatidylethanolamine (1-18:1, 2-16:1) [lipid particle] | several | - | - | -
phosphatidylethanolamine (1-18:1, 2-16:1) transport, ER membrane-lipid particle (reversible) | phosphatidylethanolamine (1-18:1, 2-16:1) [lipid particle] → phosphatidylethanolamine (1-18:1, 2-16:1) [endoplasmic reticulum membrane] | several | - | - | -
phosphatidylethanolamine (1-18:1, 2-16:1) transport, mitochondrial membrane-ER membrane (reversible) | phosphatidylethanolamine (1-18:1, 2-16:1) [endoplasmic reticulum membrane] → phosphatidylethanolamine (1-18:1, 2-16:1) [mitochondrial membrane] | several | - | - | -
phosphatidylethanolamine (1-18:1, 2-16:1) transport, mitochondrial membrane-ER membrane | phosphatidylethanolamine (1-18:1, 2-16:1) [mitochondrial membrane] → phosphatidylethanolamine (1-18:1, 2-16:1) [endoplasmic reticulum membrane] | several | - | - | -
phosphatidylethanolamine (1-18:1, 2-16:1) transport, vacuolar membrane-ER membrane (reversible) | phosphatidylethanolamine (1-18:1, 2-16:1) [endoplasmic reticulum membrane] → phosphatidylethanolamine (1-18:1, 2-16:1) [vacuolar membrane] | several | - | - | -
phosphatidylethanolamine (1-18:1, 2-16:1) transport, vacuolar membrane-ER membrane | phosphatidylethanolamine (1-18:1, 2-16:1) [vacuolar membrane] → phosphatidylethanolamine (1-18:1, 2-16:1) [endoplasmic reticulum membrane] | several | - | - | -
phosphatidylethanolamine (1-18:1, 2-16:1) transport, ER membrane-cell envelope (arm) | phosphatidylethanolamine (1-18:1, 2-16:1) → pmet_r_3888 | endoplasmic reticulum membrane | - | A0A1G4MC97_LACFM or A0A1G4MKF0_LACFM | -
phosphatidylethanolamine (1-18:1, 2-16:1) transport, ER membrane-cell envelope (No1) | 1.0288e-10 prot_A0A1G4MC97 [cytoplasm] + pmet_r_3888 [endoplasmic reticulum membrane] → phosphatidylethanolamine (1-18:1, 2-16:1) [cell envelope] | several | - | A0A1G4MC97_LACFM | -
phosphatidylethanolamine (1-18:1, 2-16:1) transport, ER membrane-cell envelope (reversible) (arm) | phosphatidylethanolamine (1-18:1, 2-16:1) → pmet_r_3888_REV | cell envelope | - | A0A1G4MC97_LACFM or A0A1G4MKF0_LACFM | -
phosphatidylethanolamine (1-18:1, 2-16:1) transport, ER membrane-cell envelope (reversible) (No1) | 1.0288e-10 prot_A0A1G4MC97 [cytoplasm] + pmet_r_3888_REV [cell envelope] → phosphatidylethanolamine (1-18:1, 2-16:1) [endoplasmic reticulum membrane] | several | - | A0A1G4MC97_LACFM | -
phosphatidylethanolamine (1-18:1, 2-16:1) transport, Golgi membrane-ER membrane (reversible) (arm) | phosphatidylethanolamine (1-18:1, 2-16:1) → pmet_r_3824_REV | endoplasmic reticulum membrane | - | A0A1G4MC97_LACFM or A0A1G4MKF0_LACFM | -
phosphatidylethanolamine (1-18:1, 2-16:1) transport, Golgi membrane-ER membrane (reversible) (No1) | 1.0288e-10 prot_A0A1G4MC97 [cytoplasm] + pmet_r_3824_REV [endoplasmic reticulum membrane] → phosphatidylethanolamine (1-18:1, 2-16:1) [Golgi membrane] | several | - | A0A1G4MC97_LACFM | -
phosphatidylethanolamine (1-18:1, 2-16:1) transport, Golgi membrane-ER membrane (arm) | phosphatidylethanolamine (1-18:1, 2-16:1) → pmet_r_3824 | Golgi membrane | - | A0A1G4MC97_LACFM or A0A1G4MKF0_LACFM | -
phosphatidylethanolamine (1-18:1, 2-16:1) transport, Golgi membrane-ER membrane (No2) | 1.0288e-10 prot_A0A1G4MKF0 [cytoplasm] + pmet_r_3824 [Golgi membrane] → phosphatidylethanolamine (1-18:1, 2-16:1) [endoplasmic reticulum membrane] | several | - | A0A1G4MKF0_LACFM | -
phosphatidylethanolamine (1-18:1, 2-16:1) transport, Golgi membrane-ER membrane (reversible) (No2) | 1.0288e-10 prot_A0A1G4MKF0 [cytoplasm] + pmet_r_3824_REV [endoplasmic reticulum membrane] → phosphatidylethanolamine (1-18:1, 2-16:1) [Golgi membrane] | several | - | A0A1G4MKF0_LACFM | -
phosphatidylethanolamine (1-18:1, 2-16:1) transport, ER membrane-cell envelope (reversible) (No2) | 1.0288e-10 prot_A0A1G4MKF0 [cytoplasm] + pmet_r_3888_REV [cell envelope] → phosphatidylethanolamine (1-18:1, 2-16:1) [endoplasmic reticulum membrane] | several | - | A0A1G4MKF0_LACFM | -
phosphatidylethanolamine (1-18:1, 2-16:1) transport, ER membrane-cell envelope (No2) | 1.0288e-10 prot_A0A1G4MKF0 [cytoplasm] + pmet_r_3888 [endoplasmic reticulum membrane] → phosphatidylethanolamine (1-18:1, 2-16:1) [cell envelope] | several | - | A0A1G4MKF0_LACFM | -
phosphatidylethanolamine (1-16:0, 2-18:1) transport, Golgi membrane-ER membrane (No1) | 1.0288e-10 prot_A0A1G4MC97 [cytoplasm] + pmet_r_3825 [Golgi membrane] → phosphatidylethanolamine (1-16:0, 2-18:1) [endoplasmic reticulum membrane] | several | - | A0A1G4MC97_LACFM | -
phosphatidylethanolamine (1-16:0, 2-18:1) [endoplasmic reticulum membrane] SLIME rxn | phosphatidylethanolamine (1-16:0, 2-18:1) [endoplasmic reticulum membrane] → 0.718008 phosphatidylethanolamine backbone [endoplasmic reticulum membrane] + 0.256429 C16:0 chain [cytoplasm] + 0.282467 C18:1 chain [cytoplasm] | several | - | - | -
phosphatidylethanolamine (1-16:0, 2-18:1) transport, ER membrane-lipid particle | phosphatidylethanolamine (1-16:0, 2-18:1) [endoplasmic reticulum membrane] → phosphatidylethanolamine (1-16:0, 2-18:1) [lipid particle] | several | - | - | -
phosphatidylethanolamine (1-16:0, 2-18:1) transport, ER membrane-lipid particle (reversible) | phosphatidylethanolamine (1-16:0, 2-18:1) [lipid particle] → phosphatidylethanolamine (1-16:0, 2-18:1) [endoplasmic reticulum membrane] | several | - | - | -
phosphatidylethanolamine (1-16:0, 2-18:1) transport, mitochondrial membrane-ER membrane (reversible) | phosphatidylethanolamine (1-16:0, 2-18:1) [endoplasmic reticulum membrane] → phosphatidylethanolamine (1-16:0, 2-18:1) [mitochondrial membrane] | several | - | - | -
phosphatidylethanolamine (1-16:0, 2-18:1) transport, mitochondrial membrane-ER membrane | phosphatidylethanolamine (1-16:0, 2-18:1) [mitochondrial membrane] → phosphatidylethanolamine (1-16:0, 2-18:1) [endoplasmic reticulum membrane] | several | - | - | -
phosphatidylethanolamine (1-16:0, 2-18:1) transport, vacuolar membrane-ER membrane (reversible) | phosphatidylethanolamine (1-16:0, 2-18:1) [endoplasmic reticulum membrane] → phosphatidylethanolamine (1-16:0, 2-18:1) [vacuolar membrane] | several | - | - | -
phosphatidylethanolamine (1-16:0, 2-18:1) transport, vacuolar membrane-ER membrane | phosphatidylethanolamine (1-16:0, 2-18:1) [vacuolar membrane] → phosphatidylethanolamine (1-16:0, 2-18:1) [endoplasmic reticulum membrane] | several | - | - | -
phosphatidylethanolamine (1-16:0, 2-18:1) transport, ER membrane-cell envelope (arm) | phosphatidylethanolamine (1-16:0, 2-18:1) → pmet_r_3889 | endoplasmic reticulum membrane | - | A0A1G4MC97_LACFM or A0A1G4MKF0_LACFM | -
phosphatidylethanolamine (1-16:0, 2-18:1) transport, ER membrane-cell envelope (No1) | 1.0288e-10 prot_A0A1G4MC97 [cytoplasm] + pmet_r_3889 [endoplasmic reticulum membrane] → phosphatidylethanolamine (1-16:0, 2-18:1) [cell envelope] | several | - | A0A1G4MC97_LACFM | -
phosphatidylethanolamine (1-16:0, 2-18:1) transport, ER membrane-cell envelope (reversible) (arm) | phosphatidylethanolamine (1-16:0, 2-18:1) → pmet_r_3889_REV | cell envelope | - | A0A1G4MC97_LACFM or A0A1G4MKF0_LACFM | -
phosphatidylethanolamine (1-16:0, 2-18:1) transport, ER membrane-cell envelope (reversible) (No1) | 1.0288e-10 prot_A0A1G4MC97 [cytoplasm] + pmet_r_3889_REV [cell envelope] → phosphatidylethanolamine (1-16:0, 2-18:1) [endoplasmic reticulum membrane] | several | - | A0A1G4MC97_LACFM | -
phosphatidylethanolamine (1-16:0, 2-18:1) transport, Golgi membrane-ER membrane (reversible) (arm) | phosphatidylethanolamine (1-16:0, 2-18:1) → pmet_r_3825_REV | endoplasmic reticulum membrane | - | A0A1G4MC97_LACFM or A0A1G4MKF0_LACFM | -
phosphatidylethanolamine (1-16:0, 2-18:1) transport, Golgi membrane-ER membrane (reversible) (No1) | 1.0288e-10 prot_A0A1G4MC97 [cytoplasm] + pmet_r_3825_REV [endoplasmic reticulum membrane] → phosphatidylethanolamine (1-16:0, 2-18:1) [Golgi membrane] | several | - | A0A1G4MC97_LACFM | -
phosphatidylethanolamine (1-16:0, 2-18:1) transport, Golgi membrane-ER membrane (arm) | phosphatidylethanolamine (1-16:0, 2-18:1) → pmet_r_3825 | Golgi membrane | - | A0A1G4MC97_LACFM or A0A1G4MKF0_LACFM | -
phosphatidylethanolamine (1-16:0, 2-18:1) transport, Golgi membrane-ER membrane (No2) | 1.0288e-10 prot_A0A1G4MKF0 [cytoplasm] + pmet_r_3825 [Golgi membrane] → phosphatidylethanolamine (1-16:0, 2-18:1) [endoplasmic reticulum membrane] | several | - | A0A1G4MKF0_LACFM | -
phosphatidylethanolamine (1-16:0, 2-18:1) transport, Golgi membrane-ER membrane (reversible) (No2) | 1.0288e-10 prot_A0A1G4MKF0 [cytoplasm] + pmet_r_3825_REV [endoplasmic reticulum membrane] → phosphatidylethanolamine (1-16:0, 2-18:1) [Golgi membrane] | several | - | A0A1G4MKF0_LACFM | -
phosphatidylethanolamine (1-16:0, 2-18:1) transport, ER membrane-cell envelope (reversible) (No2) | 1.0288e-10 prot_A0A1G4MKF0 [cytoplasm] + pmet_r_3889_REV [cell envelope] → phosphatidylethanolamine (1-16:0, 2-18:1) [endoplasmic reticulum membrane] | several | - | A0A1G4MKF0_LACFM | -
phosphatidylethanolamine (1-16:0, 2-18:1) transport, ER membrane-cell envelope (No2) | 1.0288e-10 prot_A0A1G4MKF0 [cytoplasm] + pmet_r_3889 [endoplasmic reticulum membrane] → phosphatidylethanolamine (1-16:0, 2-18:1) [cell envelope] | several | - | A0A1G4MKF0_LACFM | -
phosphatidylethanolamine (1-16:1, 2-18:1) transport, Golgi membrane-ER membrane (No1) | 1.0288e-10 prot_A0A1G4MC97 [cytoplasm] + pmet_r_3826 [Golgi membrane] → phosphatidylethanolamine (1-16:1, 2-18:1) [endoplasmic reticulum membrane] | several | - | A0A1G4MC97_LACFM | -
phosphatidylethanolamine (1-16:1, 2-18:1) [endoplasmic reticulum membrane] SLIME rxn | phosphatidylethanolamine (1-16:1, 2-18:1) [endoplasmic reticulum membrane] → 0.715992 phosphatidylethanolamine backbone [endoplasmic reticulum membrane] + 0.254413 C16:1 chain [cytoplasm] + 0.282467 C18:1 chain [cytoplasm] | several | - | - | -
phosphatidylethanolamine (1-16:1, 2-18:1) transport, ER membrane-lipid particle | phosphatidylethanolamine (1-16:1, 2-18:1) [endoplasmic reticulum membrane] → phosphatidylethanolamine (1-16:1, 2-18:1) [lipid particle] | several | - | - | -
phosphatidylethanolamine (1-16:1, 2-18:1) transport, ER membrane-lipid particle (reversible) | phosphatidylethanolamine (1-16:1, 2-18:1) [lipid particle] → phosphatidylethanolamine (1-16:1, 2-18:1) [endoplasmic reticulum membrane] | several | - | - | -
phosphatidylethanolamine (1-16:1, 2-18:1) transport, mitochondrial membrane-ER membrane (reversible) | phosphatidylethanolamine (1-16:1, 2-18:1) [endoplasmic reticulum membrane] → phosphatidylethanolamine (1-16:1, 2-18:1) [mitochondrial membrane] | several | - | - | -
phosphatidylethanolamine (1-16:1, 2-18:1) transport, mitochondrial membrane-ER membrane | phosphatidylethanolamine (1-16:1, 2-18:1) [mitochondrial membrane] → phosphatidylethanolamine (1-16:1, 2-18:1) [endoplasmic reticulum membrane] | several | - | - | -
phosphatidylethanolamine (1-16:1, 2-18:1) transport, vacuolar membrane-ER membrane (reversible) | phosphatidylethanolamine (1-16:1, 2-18:1) [endoplasmic reticulum membrane] → phosphatidylethanolamine (1-16:1, 2-18:1) [vacuolar membrane] | several | - | - | -
phosphatidylethanolamine (1-16:1, 2-18:1) transport, vacuolar membrane-ER membrane | phosphatidylethanolamine (1-16:1, 2-18:1) [vacuolar membrane] → phosphatidylethanolamine (1-16:1, 2-18:1) [endoplasmic reticulum membrane] | several | - | - | -
phosphatidylethanolamine (1-16:1, 2-18:1) transport, ER membrane-cell envelope (arm) | phosphatidylethanolamine (1-16:1, 2-18:1) → pmet_r_3890 | endoplasmic reticulum membrane | - | A0A1G4MC97_LACFM or A0A1G4MKF0_LACFM | -
phosphatidylethanolamine (1-16:1, 2-18:1) transport, ER membrane-cell envelope (No1) | 1.0288e-10 prot_A0A1G4MC97 [cytoplasm] + pmet_r_3890 [endoplasmic reticulum membrane] → phosphatidylethanolamine (1-16:1, 2-18:1) [cell envelope] | several | - | A0A1G4MC97_LACFM | -
phosphatidylethanolamine (1-16:1, 2-18:1) transport, ER membrane-cell envelope (reversible) (arm) | phosphatidylethanolamine (1-16:1, 2-18:1) → pmet_r_3890_REV | cell envelope | - | A0A1G4MC97_LACFM or A0A1G4MKF0_LACFM | -
phosphatidylethanolamine (1-16:1, 2-18:1) transport, ER membrane-cell envelope (reversible) (No1) | 1.0288e-10 prot_A0A1G4MC97 [cytoplasm] + pmet_r_3890_REV [cell envelope] → phosphatidylethanolamine (1-16:1, 2-18:1) [endoplasmic reticulum membrane] | several | - | A0A1G4MC97_LACFM | -
phosphatidylethanolamine (1-16:1, 2-18:1) transport, Golgi membrane-ER membrane (reversible) (arm) | phosphatidylethanolamine (1-16:1, 2-18:1) → pmet_r_3826_REV | endoplasmic reticulum membrane | - | A0A1G4MC97_LACFM or A0A1G4MKF0_LACFM | -
phosphatidylethanolamine (1-16:1, 2-18:1) transport, Golgi membrane-ER membrane (reversible) (No1) | 1.0288e-10 prot_A0A1G4MC97 [cytoplasm] + pmet_r_3826_REV [endoplasmic reticulum membrane] → phosphatidylethanolamine (1-16:1, 2-18:1) [Golgi membrane] | several | - | A0A1G4MC97_LACFM | -
phosphatidylethanolamine (1-16:1, 2-18:1) transport, Golgi membrane-ER membrane (arm) | phosphatidylethanolamine (1-16:1, 2-18:1) → pmet_r_3826 | Golgi membrane | - | A0A1G4MC97_LACFM or A0A1G4MKF0_LACFM | -
phosphatidylethanolamine (1-16:1, 2-18:1) transport, Golgi membrane-ER membrane (No2) | 1.0288e-10 prot_A0A1G4MKF0 [cytoplasm] + pmet_r_3826 [Golgi membrane] → phosphatidylethanolamine (1-16:1, 2-18:1) [endoplasmic reticulum membrane] | several | - | A0A1G4MKF0_LACFM | -
phosphatidylethanolamine (1-16:1, 2-18:1) transport, Golgi membrane-ER membrane (reversible) (No2) | 1.0288e-10 prot_A0A1G4MKF0 [cytoplasm] + pmet_r_3826_REV [endoplasmic reticulum membrane] → phosphatidylethanolamine (1-16:1, 2-18:1) [Golgi membrane] | several | - | A0A1G4MKF0_LACFM | -
phosphatidylethanolamine (1-16:1, 2-18:1) transport, ER membrane-cell envelope (reversible) (No2) | 1.0288e-10 prot_A0A1G4MKF0 [cytoplasm] + pmet_r_3890_REV [cell envelope] → phosphatidylethanolamine (1-16:1, 2-18:1) [endoplasmic reticulum membrane] | several | - | A0A1G4MKF0_LACFM | -
phosphatidylethanolamine (1-16:1, 2-18:1) transport, ER membrane-cell envelope (No2) | 1.0288e-10 prot_A0A1G4MKF0 [cytoplasm] + pmet_r_3890 [endoplasmic reticulum membrane] → phosphatidylethanolamine (1-16:1, 2-18:1) [cell envelope] | several | - | A0A1G4MKF0_LACFM | -
phosphatidylethanolamine (1-18:0, 2-18:1) transport, Golgi membrane-ER membrane (No1) | 1.0288e-10 prot_A0A1G4MC97 [cytoplasm] + pmet_r_3827 [Golgi membrane] → phosphatidylethanolamine (1-18:0, 2-18:1) [endoplasmic reticulum membrane] | several | - | A0A1G4MC97_LACFM | -
phosphatidylethanolamine (1-18:0, 2-18:1) [endoplasmic reticulum membrane] SLIME rxn | phosphatidylethanolamine (1-18:0, 2-18:1) [endoplasmic reticulum membrane] → 0.746062 phosphatidylethanolamine backbone [endoplasmic reticulum membrane] + 0.284483 C18:0 chain [cytoplasm] + 0.282467 C18:1 chain [cytoplasm] | several | - | - | -
phosphatidylethanolamine (1-18:0, 2-18:1) transport, ER membrane-lipid particle | phosphatidylethanolamine (1-18:0, 2-18:1) [endoplasmic reticulum membrane] → phosphatidylethanolamine (1-18:0, 2-18:1) [lipid particle] | several | - | - | -
phosphatidylethanolamine (1-18:0, 2-18:1) transport, ER membrane-lipid particle (reversible) | phosphatidylethanolamine (1-18:0, 2-18:1) [lipid particle] → phosphatidylethanolamine (1-18:0, 2-18:1) [endoplasmic reticulum membrane] | several | - | - | -
phosphatidylethanolamine (1-18:0, 2-18:1) transport, mitochondrial membrane-ER membrane (reversible) | phosphatidylethanolamine (1-18:0, 2-18:1) [endoplasmic reticulum membrane] → phosphatidylethanolamine (1-18:0, 2-18:1) [mitochondrial membrane] | several | - | - | -
phosphatidylethanolamine (1-18:0, 2-18:1) transport, mitochondrial membrane-ER membrane | phosphatidylethanolamine (1-18:0, 2-18:1) [mitochondrial membrane] → phosphatidylethanolamine (1-18:0, 2-18:1) [endoplasmic reticulum membrane] | several | - | - | -
phosphatidylethanolamine (1-18:0, 2-18:1) transport, vacuolar membrane-ER membrane (reversible) | phosphatidylethanolamine (1-18:0, 2-18:1) [endoplasmic reticulum membrane] → phosphatidylethanolamine (1-18:0, 2-18:1) [vacuolar membrane] | several | - | - | -
phosphatidylethanolamine (1-18:0, 2-18:1) transport, vacuolar membrane-ER membrane | phosphatidylethanolamine (1-18:0, 2-18:1) [vacuolar membrane] → phosphatidylethanolamine (1-18:0, 2-18:1) [endoplasmic reticulum membrane] | several | - | - | -
phosphatidylethanolamine (1-18:0, 2-18:1) transport, ER membrane-cell envelope (arm) | phosphatidylethanolamine (1-18:0, 2-18:1) → pmet_r_3891 | endoplasmic reticulum membrane | - | A0A1G4MC97_LACFM or A0A1G4MKF0_LACFM | -
phosphatidylethanolamine (1-18:0, 2-18:1) transport, ER membrane-cell envelope (No1) | 1.0288e-10 prot_A0A1G4MC97 [cytoplasm] + pmet_r_3891 [endoplasmic reticulum membrane] → phosphatidylethanolamine (1-18:0, 2-18:1) [cell envelope] | several | - | A0A1G4MC97_LACFM | -
phosphatidylethanolamine (1-18:0, 2-18:1) transport, ER membrane-cell envelope (reversible) (arm) | phosphatidylethanolamine (1-18:0, 2-18:1) → pmet_r_3891_REV | cell envelope | - | A0A1G4MC97_LACFM or A0A1G4MKF0_LACFM | -
phosphatidylethanolamine (1-18:0, 2-18:1) transport, ER membrane-cell envelope (reversible) (No1) | 1.0288e-10 prot_A0A1G4MC97 [cytoplasm] + pmet_r_3891_REV [cell envelope] → phosphatidylethanolamine (1-18:0, 2-18:1) [endoplasmic reticulum membrane] | several | - | A0A1G4MC97_LACFM | -
phosphatidylethanolamine (1-18:0, 2-18:1) transport, Golgi membrane-ER membrane (reversible) (arm) | phosphatidylethanolamine (1-18:0, 2-18:1) → pmet_r_3827_REV | endoplasmic reticulum membrane | - | A0A1G4MC97_LACFM or A0A1G4MKF0_LACFM | -
phosphatidylethanolamine (1-18:0, 2-18:1) transport, Golgi membrane-ER membrane (reversible) (No1) | 1.0288e-10 prot_A0A1G4MC97 [cytoplasm] + pmet_r_3827_REV [endoplasmic reticulum membrane] → phosphatidylethanolamine (1-18:0, 2-18:1) [Golgi membrane] | several | - | A0A1G4MC97_LACFM | -
phosphatidylethanolamine (1-18:0, 2-18:1) transport, Golgi membrane-ER membrane (arm) | phosphatidylethanolamine (1-18:0, 2-18:1) → pmet_r_3827 | Golgi membrane | - | A0A1G4MC97_LACFM or A0A1G4MKF0_LACFM | -
phosphatidylethanolamine (1-18:0, 2-18:1) transport, Golgi membrane-ER membrane (No2) | 1.0288e-10 prot_A0A1G4MKF0 [cytoplasm] + pmet_r_3827 [Golgi membrane] → phosphatidylethanolamine (1-18:0, 2-18:1) [endoplasmic reticulum membrane] | several | - | A0A1G4MKF0_LACFM | -
phosphatidylethanolamine (1-18:0, 2-18:1) transport, Golgi membrane-ER membrane (reversible) (No2) | 1.0288e-10 prot_A0A1G4MKF0 [cytoplasm] + pmet_r_3827_REV [endoplasmic reticulum membrane] → phosphatidylethanolamine (1-18:0, 2-18:1) [Golgi membrane] | several | - | A0A1G4MKF0_LACFM | -
phosphatidylethanolamine (1-18:0, 2-18:1) transport, ER membrane-cell envelope (reversible) (No2) | 1.0288e-10 prot_A0A1G4MKF0 [cytoplasm] + pmet_r_3891_REV [cell envelope] → phosphatidylethanolamine (1-18:0, 2-18:1) [endoplasmic reticulum membrane] | several | - | A0A1G4MKF0_LACFM | -
phosphatidylethanolamine (1-18:0, 2-18:1) transport, ER membrane-cell envelope (No2) | 1.0288e-10 prot_A0A1G4MKF0 [cytoplasm] + pmet_r_3891 [endoplasmic reticulum membrane] → phosphatidylethanolamine (1-18:0, 2-18:1) [cell envelope] | several | - | A0A1G4MKF0_LACFM | -
phosphatidylethanolamine (1-18:1, 2-18:1) transport, Golgi membrane-ER membrane (No1) | 1.0288e-10 prot_A0A1G4MC97 [cytoplasm] + pmet_r_3828 [Golgi membrane] → phosphatidylethanolamine (1-18:1, 2-18:1) [endoplasmic reticulum membrane] | several | - | A0A1G4MC97_LACFM | -
phosphatidylethanolamine (1-18:1, 2-18:1) [endoplasmic reticulum membrane] SLIME rxn | phosphatidylethanolamine (1-18:1, 2-18:1) [endoplasmic reticulum membrane] → 0.744046 phosphatidylethanolamine backbone [endoplasmic reticulum membrane] + 0.564934 C18:1 chain [cytoplasm] | several | - | - | -
phosphatidylethanolamine (1-18:1, 2-18:1) transport, ER membrane-lipid particle | phosphatidylethanolamine (1-18:1, 2-18:1) [endoplasmic reticulum membrane] → phosphatidylethanolamine (1-18:1, 2-18:1) [lipid particle] | several | - | - | -
phosphatidylethanolamine (1-18:1, 2-18:1) transport, ER membrane-lipid particle (reversible) | phosphatidylethanolamine (1-18:1, 2-18:1) [lipid particle] → phosphatidylethanolamine (1-18:1, 2-18:1) [endoplasmic reticulum membrane] | several | - | - | -
phosphatidylethanolamine (1-18:1, 2-18:1) transport, mitochondrial membrane-ER membrane (reversible) | phosphatidylethanolamine (1-18:1, 2-18:1) [endoplasmic reticulum membrane] → phosphatidylethanolamine (1-18:1, 2-18:1) [mitochondrial membrane] | several | - | - | -
phosphatidylethanolamine (1-18:1, 2-18:1) transport, mitochondrial membrane-ER membrane | phosphatidylethanolamine (1-18:1, 2-18:1) [mitochondrial membrane] → phosphatidylethanolamine (1-18:1, 2-18:1) [endoplasmic reticulum membrane] | several | - | - | -
phosphatidylethanolamine (1-18:1, 2-18:1) transport, vacuolar membrane-ER membrane (reversible) | phosphatidylethanolamine (1-18:1, 2-18:1) [endoplasmic reticulum membrane] → phosphatidylethanolamine (1-18:1, 2-18:1) [vacuolar membrane] | several | - | - | -
phosphatidylethanolamine (1-18:1, 2-18:1) transport, vacuolar membrane-ER membrane | phosphatidylethanolamine (1-18:1, 2-18:1) [vacuolar membrane] → phosphatidylethanolamine (1-18:1, 2-18:1) [endoplasmic reticulum membrane] | several | - | - | -
phosphatidylethanolamine (1-18:1, 2-18:1) transport, ER membrane-cell envelope (arm) | phosphatidylethanolamine (1-18:1, 2-18:1) → pmet_r_3892 | endoplasmic reticulum membrane | - | A0A1G4MC97_LACFM or A0A1G4MKF0_LACFM | -
phosphatidylethanolamine (1-18:1, 2-18:1) transport, ER membrane-cell envelope (No1) | 1.0288e-10 prot_A0A1G4MC97 [cytoplasm] + pmet_r_3892 [endoplasmic reticulum membrane] → phosphatidylethanolamine (1-18:1, 2-18:1) [cell envelope] | several | - | A0A1G4MC97_LACFM | -
phosphatidylethanolamine (1-18:1, 2-18:1) transport, ER membrane-cell envelope (reversible) (arm) | phosphatidylethanolamine (1-18:1, 2-18:1) → pmet_r_3892_REV | cell envelope | - | A0A1G4MC97_LACFM or A0A1G4MKF0_LACFM | -
phosphatidylethanolamine (1-18:1, 2-18:1) transport, ER membrane-cell envelope (reversible) (No1) | 1.0288e-10 prot_A0A1G4MC97 [cytoplasm] + pmet_r_3892_REV [cell envelope] → phosphatidylethanolamine (1-18:1, 2-18:1) [endoplasmic reticulum membrane] | several | - | A0A1G4MC97_LACFM | -
phosphatidylethanolamine (1-18:1, 2-18:1) transport, Golgi membrane-ER membrane (reversible) (arm) | phosphatidylethanolamine (1-18:1, 2-18:1) → pmet_r_3828_REV | endoplasmic reticulum membrane | - | A0A1G4MC97_LACFM or A0A1G4MKF0_LACFM | -
phosphatidylethanolamine (1-18:1, 2-18:1) transport, Golgi membrane-ER membrane (reversible) (No1) | 1.0288e-10 prot_A0A1G4MC97 [cytoplasm] + pmet_r_3828_REV [endoplasmic reticulum membrane] → phosphatidylethanolamine (1-18:1, 2-18:1) [Golgi membrane] | several | - | A0A1G4MC97_LACFM | -
phosphatidylethanolamine (1-18:1, 2-18:1) transport, Golgi membrane-ER membrane (arm) | phosphatidylethanolamine (1-18:1, 2-18:1) → pmet_r_3828 | Golgi membrane | - | A0A1G4MC97_LACFM or A0A1G4MKF0_LACFM | -
phosphatidylethanolamine (1-18:1, 2-18:1) transport, Golgi membrane-ER membrane (No2) | 1.0288e-10 prot_A0A1G4MKF0 [cytoplasm] + pmet_r_3828 [Golgi membrane] → phosphatidylethanolamine (1-18:1, 2-18:1) [endoplasmic reticulum membrane] | several | - | A0A1G4MKF0_LACFM | -
phosphatidylethanolamine (1-18:1, 2-18:1) transport, Golgi membrane-ER membrane (reversible) (No2) | 1.0288e-10 prot_A0A1G4MKF0 [cytoplasm] + pmet_r_3828_REV [endoplasmic reticulum membrane] → phosphatidylethanolamine (1-18:1, 2-18:1) [Golgi membrane] | several | - | A0A1G4MKF0_LACFM | -
phosphatidylethanolamine (1-18:1, 2-18:1) transport, ER membrane-cell envelope (reversible) (No2) | 1.0288e-10 prot_A0A1G4MKF0 [cytoplasm] + pmet_r_3892_REV [cell envelope] → phosphatidylethanolamine (1-18:1, 2-18:1) [endoplasmic reticulum membrane] | several | - | A0A1G4MKF0_LACFM | -
phosphatidylethanolamine (1-18:1, 2-18:1) transport, ER membrane-cell envelope (No2) | 1.0288e-10 prot_A0A1G4MKF0 [cytoplasm] + pmet_r_3892 [endoplasmic reticulum membrane] → phosphatidylethanolamine (1-18:1, 2-18:1) [cell envelope] | several | - | A0A1G4MKF0_LACFM | -
draw_prot_A0A1G4MCA8 | 41.4852 prot_pool → prot_A0A1G4MCA8 | cytoplasm | - | A0A1G4MCA8_LACFM | -
draw_prot_A0A1G4MCB7 | 54.8024 prot_pool → prot_A0A1G4MCB7 | cytoplasm | - | A0A1G4MCB7_LACFM | -
draw_prot_A0A1G4MCE2 | 60.401 prot_pool → prot_A0A1G4MCE2 | cytoplasm | - | A0A1G4MCE2_LACFM | -
draw_prot_A0A1G4MCG5 | 23.0332 prot_pool → prot_A0A1G4MCG5 | cytoplasm | - | A0A1G4MCG5_LACFM | -
draw_prot_A0A1G4MCG9 | 18.9084 prot_pool → prot_A0A1G4MCG9 | cytoplasm | - | A0A1G4MCG9_LACFM | -
draw_prot_A0A1G4MCJ6 | 20.7561 prot_pool → prot_A0A1G4MCJ6 | cytoplasm | - | A0A1G4MCJ6_LACFM | -
4PP-IP5 depyrophosphorylation to IP6 (No2) | pmet_r_0073 + 7.3099e-06 prot_A0A1G4MCJ6 → 2 H+ + myo-inositol hexakisphosphate + phosphate | cytoplasm | - | A0A1G4MCJ6_LACFM | -
inositol hexakisphosphate transport | myo-inositol hexakisphosphate [cytoplasm] → myo-inositol hexakisphosphate [nucleus] | several | - | - | -
inositol hexakisphosphate transport (reversible) | myo-inositol hexakisphosphate [nucleus] → myo-inositol hexakisphosphate [cytoplasm] | several | - | - | -
myo-inositol phosphate transport via diffusion (extracellular to periplasm) (reversible) | myo-inositol hexakisphosphate [cytoplasm] → myo-inositol hexakisphosphate [extracellular] | several | - | - | -
myo-inositol phosphate transport via diffusion (extracellular to periplasm) | myo-inositol hexakisphosphate [extracellular] → myo-inositol hexakisphosphate [cytoplasm] | several | - | - | -
4PP-IP5 depyrophosphorylation to IP6 (reversible) (arm) | 2 H+ + myo-inositol hexakisphosphate + phosphate → pmet_r_0073_REV | cytoplasm | - | A0A1G4MDA1_LACFM or A0A1G4MCJ6_LACFM | -
4PP-IP5 depyrophosphorylation to IP6 (reversible) (No1) | 7.3099e-06 prot_A0A1G4MDA1 + pmet_r_0073_REV → 4-diphospho-1D-myo-inositol pentakisphosphate + H2O | cytoplasm | - | A0A1G4MDA1_LACFM | -
4PP-IP5 depyrophosphorylation to IP6 (arm) | 4-diphospho-1D-myo-inositol pentakisphosphate + H2O → pmet_r_0073 | cytoplasm | - | A0A1G4MDA1_LACFM or A0A1G4MCJ6_LACFM | -
4PP-IP5 depyrophosphorylation to IP6 (No1) | pmet_r_0073 + 7.3099e-06 prot_A0A1G4MDA1 → 2 H+ + myo-inositol hexakisphosphate + phosphate | cytoplasm | - | A0A1G4MDA1_LACFM | -